D-glycero-D-manno-heptose 7-phosphate biosynthesis in Oxalobacter paraformigenes

Class: Carbohydrate biosynthesis. Proteins placed by automatic annotation (unreviewed entries).

Sub-pathway: D-glycero-alpha-D-manno-heptose 7-phosphate and D-glycero-beta-D-manno-heptose 7-phosphate from sedoheptulose 7-phosphate
Step 1 of 1: D-sedoheptulose-7-phosphate isomerase (EC 5.3.1.28). Genes: gmhA (OFAG_00485, C3X296), gmhA (OFAG_01866, C3X677)
  2 D-sedoheptulose 7-phosphate = D-glycero-alpha-D-manno-heptose 7-phosphate + D-glycero-beta-D-manno-heptose 7-phosphate [RHEA:27489]
